# Cationic antimicrobial peptide (CAMP) resistance - Nitrosomonas ureae
KEGG pathway nur01503
Organism: Nitrosomonas ureae (Prokaryotes > Bacteria > Betaproteobacteria > Nitrosomonas)
Genes are placed on KEGG's reference pathway by orthology. The organism may not use every step.
Class: Human Diseases > Drug resistance: antimicrobial

Interactions and regulation (reference wiring, genes placed by orthology)
  Key: -> activation, -| inhibition, => induced expression, =| repressed expression, --- binding, -+- dissociation, ..> indirect effect, -/- lost interaction, ... state change.
  C18G peptide -> ATY38_10115 [phoQ]
  ATY38_10115 [phoQ] -> ATY38_10120 [phoP]
  ATY38_01340 [prtC] group (ATY38_01340 [prtC], ATY38_01345 [prtC], ATY38_01945 [prtC], ATY38_13675 [prtC], ATY38_09335 [prtC]) -| LL-37
  ATY38_06195 [acrA] --- ATY38_06200 [acrB]
  the complex of ATY38_06195 [acrA] + ATY38_06200 [acrB] --- ATY38_04970 [tolC]

Genes
  ATY38_10115: histidine kinase [K07637; EC 2.7.13.3]
  ATY38_10120: two-component system response regulator [K07660]
  ATY38_01340: peptidase M10 [K01406; EC 3.4.24.40]
  ATY38_01345: hypothetical protein [K01406; EC 3.4.24.40]
  ATY38_01945: hypothetical protein [K01406; EC 3.4.24.40]
  ATY38_13675: hypothetical protein [K01406; EC 3.4.24.40]
  ATY38_09335: hypothetical protein [K01406; EC 3.4.24.40]
  ATY38_00395: N-acetylmuramoyl-L-alanine amidase [K01448; EC 3.5.1.28]
  ATY38_07970: protease Do [K04771; EC 3.4.21.107]
  ATY38_13915: disulfide bond formation protein DsbA [K03673; EC 1.8.4.15]
  ATY38_00610: peptidylprolyl isomerase [K03767; EC 5.2.1.8]
  ATY38_06195: secretion protein HlyD [K03585]
  ATY38_06200: RND transporter [K18138]
  ATY38_04970: channel protein TolC [K12340]
